Heparan sulfate biosynthesis in Sula dactylatra

Class: Glycan metabolism. Proteins placed by automatic annotation (unreviewed entries).

Member: [heparan sulfate]-glucosamine N-sulfotransferase (EC 2.8.2.8). Genes: Ndst1 (SULDAC_R00099, A0A851ALH3)
  alpha-D-glucosaminyl-[heparan sulfate](n) + 3'-phosphoadenylyl sulfate = N-sulfo-alpha-D-glucosaminyl-[heparan sulfate](n) + adenosine 3',5'-bisphosphate + 2 H(+) [RHEA:21980]
Member: protein xylosyltransferase (EC 2.4.2.26). Genes: Xylt1 (SULDAC_R02438, A0A851ANF0), Xylt2 (SULDAC_R00482, A0A851ANS0)
  L-seryl-[protein] + UDP-alpha-D-xylose = 3-O-(beta-D-xylosyl)-L-seryl-[protein] + UDP + H(+) [RHEA:50192]
Other members. Genes: Ndst4 (SULDAC_R00575, A0A851ACW0), Ndst2 (SULDAC_R08572, A0A851AJ67)
